(S)-3-hydroxy-3-methylglutaryl-CoA degradation in Opisthorchis felineus

Class: Metabolic intermediate metabolism. Proteins placed by automatic annotation (unreviewed entries).

Sub-pathway: acetoacetate from (S)-3-hydroxy-3-methylglutaryl-CoA
Step 1 of 1: hydroxymethylglutaryl-CoA lyase (EC 4.1.3.4). Genes: CRM22_006688 (A0A4S2LK03)
  (3S)-3-hydroxy-3-methylglutaryl-CoA = acetoacetate + acetyl-CoA [RHEA:24404]
